Organism: Haloferax litoreum. Proteins placed by automatic annotation (unreviewed entries).

Sub-pathway: adenosylcobalamin from cob(II)yrinate a,c-diamide
Step 7 of 7: adenosylcobinamide-GDP ribazoletransferase (EC 2.7.8.26). Genes: cobS (GJR96_02410, A0A6A8GF83)
  alpha-ribazole + adenosylcob(III)inamide-GDP = adenosylcob(III)alamin + GMP + H(+) [RHEA:16049]
  alpha-ribazole 5'-phosphate + adenosylcob(III)inamide-GDP = adenosylcob(III)alamin 5'-phosphate + GMP + H(+) [RHEA:23560]

Not placed at a step:
Member: threonine-phosphate decarboxylase (EC 4.1.1.81). Genes: GJR96_02395 (A0A6A8GC33)
  O-phospho-L-threonine + H(+) = (R)-1-aminopropan-2-yl phosphate + CO2 [RHEA:11492]
Other members. Genes: cobD (GJR96_02415, A0A6A8GCG0), cobQ (GJR96_17935, A0A6A8GN46)

Pathway: adenosylcobalamin biosynthesis (cofactor biosynthesis) in Haloferax litoreum.
